# Inositol phosphate metabolism - Pseudaeromonas aegiceratis
KEGG pathway pagi00562
Organism: Pseudaeromonas aegiceratis (Prokaryotes > Bacteria > other Gammaproteobacteria > Pseudaeromonas)
Derived from the reference map by orthology, which does not show that the pathway is active here.
Class: Metabolism > Carbohydrate metabolism

## Reactions
- 1D-myo-Inositol 3-phosphate => myo-Inositol. 1D-myo-Inositol 3-phosphate + H2O <=> myo-Inositol + Orthophosphate (R01187, EC 3.1.3.25). Catalysed by myo-inositol-1(or 4)-monophosphatase: suhB (ABHF91_06865).
- Inositol 1-phosphate => myo-Inositol. Inositol 1-phosphate + H2O <=> myo-Inositol + Orthophosphate (R01185, EC 3.1.3.25). Catalysed by myo-inositol-1(or 4)-monophosphatase: suhB.
- Glycerone phosphate => D-Glyceraldehyde 3-phosphate. D-Glyceraldehyde 3-phosphate <=> Glycerone phosphate (R01015, EC 5.3.1.1). Catalysed by triosephosphate isomerase (TIM): tpiA (ABHF91_07195).
- myo-Inositol 4-phosphate => myo-Inositol. myo-Inositol 4-phosphate + H2O <=> myo-Inositol + Orthophosphate (R01186, EC 3.1.3.25). Catalysed by myo-inositol-1(or 4)-monophosphatase: suhB.
